# DNA damage response > homologous recombination repair (HR) > BRCC regulatory holo-complex > component RAD51

Organism: Marchantia polymorpha
Source: MapMan bin assignment (MapMan store resource 538)

Genes assigned to this bin (1):
- mapoly0024s0069

Identifier: 14.3.1.5
Parent bin: DNA damage response > homologous recombination repair (HR) > BRCC regulatory holo-complex
